# Chromatin organisation > post-translational histone modification > histone lysine methylation > JmjC group histone demethylase activities > histone demethylase (PKDM11)

Organism: Vaccinium macrocarpon
Source: MapMan bin assignment (PLAZA 5.0)

Genes assigned to this bin (1):
- vmacro19416

Identifier: 12.3.3.8.7
Parent bin: Chromatin organisation > post-translational histone modification > histone lysine methylation > JmjC group histone demethylase activities
